L-proline biosynthesis in Taibaiella chishuiensis

Class: Amino-acid biosynthesis. Proteins placed by automatic annotation (unreviewed entries).

Sub-pathway: L-proline from L-glutamate 5-semialdehyde
Step 1 of 1: pyrroline-5-carboxylate reductase (EC 1.5.1.2). Genes: proC (B0I18_110157, A0A2P8CY64)
  L-proline + NAD(+) = (S)-1-pyrroline-5-carboxylate + NADH + 2 H(+) [RHEA:14105]
  L-proline + NADP(+) = (S)-1-pyrroline-5-carboxylate + NADPH + 2 H(+) [RHEA:14109]

Not placed at a step:
Other members. Genes: B0I18_10182 (A0A2P8D9Q6)
